Nuclear events mediated by NFE2L2

Organism: Gallus gallus
Source: Reactome R-GGA-9759194

Inferred computationally, by protein orthology, from the curated human pathway; names of forms and residue numbers follow that pathway's proteins.

Parent pathway: KEAP1-NFE2L2 pathway
Child pathways:
- GSK3B and BTRC:CUL1-mediated-degradation of NFE2L2
- NFE2L2 regulating anti-oxidant/detoxification enzymes

PMID: 32284348

Steps, following the curated links (steps without a link are placed after those that make their inputs):

Step 1. NFE2L2 binds CREBBP,EP300
Inputs: p-NFE2L2 + CBP/p300
Outputs: p-NFE2L2:CREBBP,EP300
Compartment: nucleoplasm
Where:
  p-NFE2L2 = any of phospho-NFE2L2 {O-phospho-L-serine, O-phospho-L-threonine}
  CBP/p300 = any of CREBBP, EP300
  p-NFE2L2:CREBBP,EP300 = complex of p-NFE2L2, CBP/p300
PMID: 19273602
Follows, from another pathway: NRF2 translocates into nucleus (in KEAP1-NFE2L2 pathway)
Leads to: step 2

Step 2. CREBBP, EP300 acetylates NFE2L2
Inputs: 18 Ac-CoA + p-NFE2L2:CREBBP,EP300
Outputs: p-AcK-NFE2L2:CREBBP, EP300 + 18 CoA
Compartment: nucleoplasm
Catalyst: p-NFE2L2:CREBBP,EP300, protein N-acetyltransferase activity (active unit: CBP/p300)
Where:
  Ac-CoA = acetyl-CoA(4-)
  p-AcK-NFE2L2:CREBBP, EP300 = complex of p-AcK-NFE2L2, CBP/p300
  p-AcK-NFE2L2 = any of phospho-NFE2L2 {O-phospho-L-serine, O-phospho-L-threonine, N6-acetyl-L-lysine at 438, N6-acetyl-L-lysine at 443, N6-acetyl-L-lysine at 445, N6-acetyl-L-lysine at 462, N6-acetyl-L-lysine at 472, N6-acetyl-L-lysine at 487, N6-acetyl-L-lysine at 506, N6-acetyl-L-lysine at 508, N6-acetyl-L-lysine at 516, N6-acetyl-L-lysine at 518, N6-acetyl-L-lysine at 533, N6-acetyl-L-lysine at 536, N6-acetyl-L-lysine at 538, N6-acetyl-L-lysine at 541, N6-acetyl-L-lysine at 543, N6-acetyl-L-lysine at 548, N6-acetyl-L-lysine at 554, N6-acetyl-L-lysine at 555}
  CoA = coenzyme A(4-)
PMID: 19273602

Step 3. PRKAA2 regulated nuclear export of NFE2L2
Inputs: phospho-NFE2L2 {O-phospho-L-serine, O-phospho-L-threonine} [nucleoplasm]
Outputs: phospho-NFE2L2 {O-phospho-L-serine, O-phospho-L-threonine} [cytosol]
Inhibitors (-): phospho-NFE2L2 {O-phospho-L-serine, O-phospho-L-threonine, O-phospho-L-serine at 558} [nucleoplasm]
PMID: 27161318

Participating genes (sub-pathways included) (36): ADRM1, BTRC, CREBBP, CUL1, EP300, GSK3A, NFE2L2, PRDX1, PSMA1, PSMA2, PSMA5, PSMA6, PSMA7, PSMB1, PSMB4, PSMC1, PSMC3, PSMC5, PSMC6, PSMD1, PSMD11, PSMD12, PSMD13, PSMD14, PSMD2, PSMD3, PSMD6, PSMD7, PSMD8, RBX1, RCJMB04_2j13, RCJMB04_6b22, RPS27A, SRXN1, UBA52, cpsmb7